One subsystem of Worm-GEM, a genome-scale metabolic model of Caenorhabditis elegans, version 2.1.0: 59 reactions and 2 genes.

reaction | equation | compartment | EC | gene rule | PMID
long-chain-fatty-acid-CoA ligase (lauric acid) | ATP + CoA + lauric acid → AMP + lauroyl-CoA + PPi | cytosol | 6.2.1.3 | acs-17 or acs-13 | -
long-chain-fatty-acid-CoA ligase (tridecylic acid) | ATP + CoA + tridecylic acid → AMP + PPi + tridecanoyl-CoA | cytosol | 6.2.1.3 | acs-17 or acs-13 | -
long-chain-fatty-acid-CoA ligase (myristic acid) | ATP + CoA + myristic acid → AMP + myristoyl-CoA + PPi | cytosol | 6.2.1.3 | acs-17 or acs-13 | -
long-chain-fatty-acid-CoA ligase ((9E)-tetradecenoic acid) | (9E)-tetradecenoic acid + ATP + CoA → (9E)-tetradecenoyl-CoA + AMP + PPi | cytosol | 6.2.1.3 | acs-17 or acs-13 | -
long-chain-fatty-acid-CoA ligase ((7Z)-tetradecenoic acid) | (7Z)-tetradecenoic acid + ATP + CoA → (7Z)-tetradecenoyl-CoA + AMP + PPi | cytosol | 6.2.1.3 | acs-17 or acs-13 | -
long-chain-fatty-acid-CoA ligase (physeteric acid) | ATP + CoA + physeteric acid → 5-tetradecenoyl-CoA + AMP + PPi | cytosol | 6.2.1.3 | acs-17 or acs-13 | -
long-chain-fatty-acid-CoA ligase (pentadecylic acid) | ATP + CoA + pentadecylic acid → AMP + pentadecanoyl-CoA + PPi | cytosol | 6.2.1.3 | acs-17 or acs-13 | -
Palmitate:CoA ligase (AMP-forming) | ATP + CoA + palmitate → AMP + palmitoyl-CoA + PPi | cytosol | 6.2.1.3 | acs-17 or acs-13 | 8584017, 10548543, 17379924, 17681178
long-chain-fatty-acid-CoA ligase (palmitolate) | ATP + CoA + palmitolate → AMP + palmitoleoyl-CoA + PPi | cytosol | 6.2.1.3 | acs-17 or acs-13 | 8584017, 9784915, 10479480
long-chain-fatty-acid-CoA ligase (7-palmitoleic acid) | 7-palmitoleic acid + ATP + CoA → 7-hexadecenoyl-CoA + AMP + PPi | cytosol | 6.2.1.3 | acs-17 or acs-13 | -
long-chain-fatty-acid-CoA ligase (margaric acid) | ATP + CoA + margaric acid → AMP + heptadecanoyl-CoA + PPi | cytosol | 6.2.1.3 | acs-17 or acs-13 | -
long-chain-fatty-acid-CoA ligase ((10Z)-heptadecenoic acid) | (10Z)-heptadecenoic acid + ATP + CoA → (10Z)-heptadecenoyl-CoA + AMP + PPi | cytosol | 6.2.1.3 | acs-17 or acs-13 | -
long-chain-fatty-acid-CoA ligase (9-heptadecylenic acid) | 9-heptadecylenic acid + ATP + CoA → 9-heptadecenoyl-CoA + AMP + PPi | cytosol | 6.2.1.3 | acs-17 or acs-13 | -
long-chain-fatty-acid-CoA ligase (stearate) | ATP + CoA + stearate → AMP + PPi + stearoyl-CoA | cytosol | 6.2.1.3 | acs-17 or acs-13 | 8584017
long-chain-fatty-acid-CoA ligase ((13Z)-octadecenoic acid) | (13Z)-octadecenoic acid + ATP + CoA → (13Z)-octadecenoyl-CoA + AMP + PPi | cytosol | 6.2.1.3 | acs-17 or acs-13 | -
long-chain-fatty-acid-CoA ligase (cis-vaccenic acid) | ATP + cis-vaccenic acid + CoA → AMP + cis-vaccenoyl-CoA + PPi | cytosol | 6.2.1.3 | acs-17 or acs-13 | -
long-chain-fatty-acid-CoA ligase (oleate) | ATP + CoA + oleate → AMP + oleoyl-CoA + PPi | cytosol | 6.2.1.3 | acs-17 or acs-13 | 8584017
long-chain-fatty-acid-CoA ligase (elaidate) | ATP + CoA + elaidate → (9E)-octadecenoyl-CoA + AMP + PPi | cytosol | 6.2.1.3 | acs-17 or acs-13 | -
long-chain-fatty-acid-CoA ligase ((7Z)-octadecenoic acid) | (7Z)-octadecenoic acid + ATP + CoA → (13Z)-octadecenoyl-CoA + AMP + PPi | cytosol | 6.2.1.3 | acs-17 or acs-13 | -
long-chain-fatty-acid-CoA ligase ((6Z,9Z)-octadecadienoic acid) | (6Z,9Z)-octadecadienoic acid + ATP + CoA → (6Z,9Z)-octadecadienoyl-CoA + AMP + PPi | cytosol | 6.2.1.3 | acs-17 or acs-13 | -
long-chain-fatty-acid-CoA ligase (nonadecylic acid) | ATP + CoA + nonadecylic acid → AMP + nonadecanoyl-CoA + PPi | cytosol | 6.2.1.3 | acs-17 or acs-13 | -
long-chain-fatty-acid-CoA ligase (eicosanoate) | ATP + CoA + eicosanoate → AMP + eicosanoyl-CoA + PPi | cytosol | 6.2.1.3 | acs-17 or acs-13 | -
long-chain-fatty-acid-CoA ligase ((13Z)-eicosenoic acid) | (13Z)-eicosenoic acid + ATP + CoA → (13Z)-eicosenoyl-CoA + AMP + PPi | cytosol | 6.2.1.3 | acs-17 or acs-13 | -
long-chain-fatty-acid-CoA ligase (cis-gondoic acid) | ATP + cis-gondoic acid + CoA → (11Z)-eicosenoyl-CoA + AMP + PPi | cytosol | 6.2.1.3 | acs-17 or acs-13 | -
long-chain-fatty-acid-CoA ligase (9-eicosenoic acid) | 9-eicosenoic acid + ATP + CoA → 9-eicosenoyl-CoA + AMP + PPi | cytosol | 6.2.1.3 | acs-17 or acs-13 | -
long-chain-fatty-acid-CoA ligase (8,11-eicosadienoic acid) | 8,11-eicosadienoic acid + ATP + CoA → (8Z,11Z)-eicosadienoyl-CoA + AMP + PPi | cytosol | 6.2.1.3 | acs-17 or acs-13 | -
long-chain-fatty-acid-CoA ligase (mead acid) | ATP + CoA + mead acid → (5Z,8Z,11Z)-eicosatrienoyl-CoA + AMP + PPi | cytosol | 6.2.1.3 | acs-17 or acs-13 | -
long-chain-fatty-acid-CoA ligase (heneicosanoic acid) | ATP + CoA + heneicosanoic acid → AMP + heneicosanoyl-CoA + PPi | cytosol | 6.2.1.3 | acs-17 or acs-13 | -
long-chain-fatty-acid-CoA ligase (behenic acid) | ATP + behenic acid + CoA → AMP + docosanoyl-CoA + PPi | cytosol | 6.2.1.3 | acs-17 or acs-13 | -
long-chain-fatty-acid-CoA ligase (cis-erucic acid) | ATP + cis-erucic acid + CoA → (13Z)-docosenoyl-CoA + AMP + PPi | cytosol | 6.2.1.3 | acs-17 or acs-13 | -
long-chain-fatty-acid-CoA ligase (cis-cetoleic acid) | ATP + cis-cetoleic acid + CoA → (11Z)-docosenoyl-CoA + AMP + PPi | cytosol | 6.2.1.3 | acs-17 or acs-13 | -
long-chain-fatty-acid-CoA ligase (tricosanoic acid) | ATP + CoA + tricosanoic acid → AMP + PPi + tricosanoyl-CoA | cytosol | 6.2.1.3 | acs-17 or acs-13 | -
long-chain-fatty-acid-CoA ligase (lignocerate) | ATP + CoA + lignocerate → AMP + PPi + tetracosanoyl-CoA | cytosol | 6.2.1.3 | acs-17 or acs-13 | -
long-chain-fatty-acid-CoA ligase (nervonic acid) | ATP + CoA + nervonic acid → (15Z)-tetracosenoyl-CoA + AMP + PPi | cytosol | 6.2.1.3 | acs-17 or acs-13 | -
long-chain-fatty-acid-CoA ligase (cerotic acid) | ATP + cerotic acid + CoA → AMP + hexacosanoyl-CoA + PPi | cytosol | 6.2.1.3 | acs-17 or acs-13 | -
long-chain-fatty-acid-CoA ligase (ximenic acid) | ATP + CoA + ximenic acid → AMP + hexacosenoyl-CoA + PPi | cytosol | 6.2.1.3 | acs-17 or acs-13 | -
long-chain-fatty-acid-CoA ligase (linolenate) | ATP + CoA + linolenate → AMP + linolenoyl-CoA + PPi | cytosol | 6.2.1.3 | acs-17 or acs-13 | -
long-chain-fatty-acid-CoA ligase (stearidonic acid) | ATP + CoA + stearidonic acid → (6Z,9Z,12Z,15Z)-octadecatetraenoyl-CoA + AMP + PPi | cytosol | 6.2.1.3 | acs-17 or acs-13 | -
long-chain-fatty-acid-CoA ligase (omega-3-arachidonic acid) | ATP + CoA + omega-3-arachidonic acid → (8Z,11Z,14Z,17Z)-eicosatetraenoyl-CoA + AMP + PPi | cytosol | 6.2.1.3 | acs-17 or acs-13 | -
long-chain-fatty-acid-CoA ligase (EPA) | ATP + CoA + EPA → (5Z,8Z,11Z,14Z,17Z)-eicosapentaenoyl-CoA + AMP + PPi | cytosol | 6.2.1.3 | acs-17 or acs-13 | 10479480, 9784915
long-chain-fatty-acid-CoA ligase (DPA) | ATP + CoA + DPA → (7Z,10Z,13Z,16Z,19Z)-docosapentaenoyl-CoA + AMP + PPi | cytosol | 6.2.1.3 | acs-17 or acs-13 | -
long-chain-fatty-acid-CoA ligase ((9Z,12Z,15Z,18Z,21Z)-TPA) | (9Z,12Z,15Z,18Z,21Z)-TPA + ATP + CoA → (9Z,12Z,15Z,18Z,21Z)-tetracosapentaenoyl-CoA + AMP + PPi | cytosol | 6.2.1.3 | acs-17 or acs-13 | -
long-chain-fatty-acid-CoA ligase ((6Z,9Z,12Z,15Z,18Z,21Z)-THA) | (6Z,9Z,12Z,15Z,18Z,21Z)-THA + ATP + CoA → (6Z,9Z,12Z,15Z,18Z,21Z)-tetracosahexaenoyl-CoA + AMP + PPi | cytosol | 6.2.1.3 | acs-17 or acs-13 | 9784915
long-chain-fatty-acid-CoA ligase (DHA) | ATP + CoA + DHA → (4Z,7Z,10Z,13Z,16Z,19Z)-docosahexaenoyl-CoA + AMP + PPi | cytosol | 6.2.1.3 | acs-17 or acs-13 | -
long-chain-fatty-acid-CoA ligase ((11Z,14Z,17Z)-eicosatrienoic acid) | (11Z,14Z,17Z)-eicosatrienoic acid + ATP + CoA → (11Z,14Z,17Z)-eicosatrienoyl-CoA + AMP + PPi | cytosol | 6.2.1.3 | acs-17 or acs-13 | -
long-chain-fatty-acid-CoA ligase (13,16,19-docosatrienoic acid) | 13,16,19-docosatrienoic acid + ATP + CoA → 13,16,19-docosatrienoyl-CoA + AMP + PPi | cytosol | 6.2.1.3 | acs-17 or acs-13 | -
long-chain-fatty-acid-CoA ligase (10,13,16,19-docosatetraenoic acid) | 10,13,16,19-docosatetraenoic acid + ATP + CoA → 10,13,16,19-docosatetraenoyl-CoA + AMP + PPi | cytosol | 6.2.1.3 | acs-17 or acs-13 | -
long-chain-fatty-acid-CoA ligase (12,15,18,21-tetracosatetraenoic acid) | 12,15,18,21-tetracosatetraenoic acid + ATP + CoA → 12,15,18,21-tetracosatetraenoyl-CoA + AMP + PPi | cytosol | 6.2.1.3 | acs-17 or acs-13 | -
long-chain-fatty-acid-CoA ligase (linoleate) | ATP + CoA + linoleate → AMP + linoleoyl-CoA + PPi | cytosol | 6.2.1.3 | acs-17 or acs-13 | 8584017
long-chain-fatty-acid-CoA ligase (gamma-linolenate) | ATP + CoA + gamma-linolenate → AMP + gamma-linolenoyl-CoA + PPi | cytosol | 6.2.1.3 | acs-17 or acs-13 | 8584017
long-chain-fatty-acid-CoA ligase (dihomo-gamma-linolenate) | ATP + CoA + dihomo-gamma-linolenate → AMP + dihomo-gamma-linolenoyl-CoA + PPi | cytosol | 6.2.1.3 | acs-17 or acs-13 | -
Arachidonate:CoA ligase (AMP-forming) | arachidonate + ATP + CoA → AMP + arachidonoyl-CoA + PPi | cytosol | 6.2.1.3 | acs-17 or acs-13 | 8584017, 12525535, 11889465
long-chain-fatty-acid-CoA ligase (adrenic acid) | adrenic acid + ATP + CoA → (7Z,10Z,13Z,16Z)-docosatetraenoyl-CoA + AMP + PPi | cytosol | 6.2.1.3 | acs-17 or acs-13 | -
long-chain-fatty-acid-CoA ligase ((9Z,12Z,15Z,18Z)-TTA) | (9Z,12Z,15Z,18Z)-TTA + ATP + CoA → (9Z,12Z,15Z,18Z)-tetracosatetraenoyl-CoA + AMP + PPi | cytosol | 6.2.1.3 | acs-17 or acs-13 | -
long-chain-fatty-acid-CoA ligase ((6Z,9Z,12Z,15Z,18Z)-TPA) | (6Z,9Z,12Z,15Z,18Z)-TPA + ATP + CoA → (6Z,9Z,12Z,15Z,18Z)-tetracosapentaenoyl-CoA + AMP + PPi | cytosol | 6.2.1.3 | acs-17 or acs-13 | 10479480, 9784915
long-chain-fatty-acid-CoA ligase ((4Z,7Z,10Z,13Z,16Z)-DPA) | (4Z,7Z,10Z,13Z,16Z)-DPA + ATP + CoA → (4Z,7Z,10Z,13Z,16Z)-docosapentaenoyl-CoA + AMP + PPi | cytosol | 6.2.1.3 | acs-17 or acs-13 | -
long-chain-fatty-acid-CoA ligase ((11Z,14Z)-eicosadienoic acid) | (11Z,14Z)-eicosadienoic acid + ATP + CoA → (11Z,14Z)-eicosadienoyl-CoA + AMP + PPi | cytosol | 6.2.1.3 | acs-17 or acs-13 | -
long-chain-fatty-acid-CoA ligase ((13Z,16Z)-docosadienoic acid) | (13Z,16Z)-docosadienoic acid + ATP + CoA → (13Z,16Z)-docosadienoyl-CoA + AMP + PPi | cytosol | 6.2.1.3 | acs-17 or acs-13 | -
long-chain-fatty-acid-CoA ligase (10,13,16-docosatriynoic acid) | (10Z,13Z,16Z)-docosatrienoic acid + ATP + CoA → 10,13,16-docosatrienoyl-CoA + AMP + PPi | cytosol | 6.2.1.3 | acs-17 or acs-13 | -

Genes: acs-17, acs-13

Subsystem: Fatty acid activation (cytosolic)